Organism: Daphnia magna. Proteins placed by automatic annotation (unreviewed entries).

Sub-pathway: (R)-mevalonate from acetyl-CoA
Step 2 of 3: hydroxymethylglutaryl-CoA synthase (EC 2.3.3.10). Genes: APZ42_023507 (A0A164UVZ8)
  acetoacetyl-CoA + acetyl-CoA + H2O = (3S)-3-hydroxy-3-methylglutaryl-CoA + CoA + H(+) [RHEA:10188]
Step 3 of 3: hydroxymethylglutaryl-CoA reductase (NADPH) (EC 1.1.1.34). Genes: APZ42_029496 (A0A0N8AGY7)
  (R)-mevalonate + 2 NADP(+) + CoA = (3S)-3-hydroxy-3-methylglutaryl-CoA + 2 NADPH + 2 H(+) [RHEA:15989]

Pathway: (R)-mevalonate biosynthesis (metabolic intermediate biosynthesis) in Daphnia magna.
